Organism: Brachypodium distachyon
Source: MapMan bin assignment (PLAZA 5.0)

Genes assigned to this bin (2):
- LOC100836161 (xaa-Pro dipeptidase)
- LOC100826814 (intermediate cleaving peptidase 55, mitochondrial)

MapMan bin: Protein modification > targeting peptide maturation > mitochondrion > preprotein processing peptidase (ICP55)
Identifier: 18.11.2.3
Parent bin: Protein modification > targeting peptide maturation > mitochondrion
